GONG_MIR160
Gossypium raimondii, PlantGSEA

Predicted targets of miR160

Genes (7):
Gorai.010G046000, Gorai.003G142500, Gorai.007G101400, Gorai.006G166400, Gorai.009G241900, Gorai.013G139100, Gorai.012G004800
